A KEGG organism pathway
Organism: Chryseobacterium fluminis (Prokaryotes > Bacteria > Bacteroidota > Chryseobacterium)
Genes are placed on KEGG's reference pathway by orthology. The organism may not use every step.

Genes:
* ODZ84_03420: TolC family protein [K12340]
* ODZ84_05680: TolC family protein [K12340]
* ODZ84_14405: TolC family protein [K12340]
* ODZ84_21875: TolC family protein [K12340]
* secD (ODZ84_22170): protein translocase subunit SecD [K12257]
* secE (ODZ84_11415): preprotein translocase subunit SecE [K03073]
* secG (ODZ84_19320): preprotein translocase subunit SecG [K03075]
* secY (ODZ84_16370): preprotein translocase subunit SecY [K03076]
* yajC (ODZ84_11765): preprotein translocase subunit YajC [K03210]
* yidC (ODZ84_11095): membrane protein insertase YidC [K03217]
* secA (ODZ84_13545): preprotein translocase subunit SecA [K03070; EC 7.4.2.8]
* ftsY (ODZ84_10035): signal recognition particle-docking protein FtsY [K03110]
* ffh (ODZ84_03060): signal recognition particle protein [K03106; EC 3.6.5.4]
* ODZ84_16785: twin-arginine translocase TatA/TatE family subunit [K03116]
* tatC (ODZ84_03515): twin-arginine translocase subunit TatC [K03118]
* ODZ84_19605: phage baseplate assembly protein V [K11904]

This pathway is Bacterial secretion system - Chryseobacterium fluminis.
KEGG pathway cflu03070
Class: Environmental Information Processing > Membrane transport
